# Carbohydrate metabolism > nucleotide sugar biosynthesis > UDP-L-arabinose biosynthesis > salvage biosynthesis > L-arabinose kinase

Organism: Capsicum annuum
Source: MapMan bin assignment (PLAZA 5.0)

Genes assigned to this bin (2):
- CAN.G480.17
- CAN.G600.6

Identifier: 3.13.7.2.1
Parent bin: Carbohydrate metabolism > nucleotide sugar biosynthesis > UDP-L-arabinose biosynthesis > salvage biosynthesis
